Alanine and aspartate metabolism in Bifidobacterium animalis ERR2221385
Subsystem of AGORA2 Bifidobacterium animalis ERR2221385, a genome-scale metabolic model of Bifidobacterium animalis ERR2221385, version 2.01. It holds 6 reactions and 7 genes.

- L-alanine <-> D-alanine in the cytosol. Alanine Racemase (EC 5.1.1.1), encoded by ERR2221385.contigs.RAST.CDS.1582.
- 2 D-alanine + ATP -> ADP + D-Alanyl-D-alanine + H+ + phosphate in the cytosol. D-alanine--D-alanine ligase (EC 6.3.2.4), no gene assigned.
- L-aspartate + ATP + L-citrulline -> AMP + N(omega)-(L-Arginino)succinate + H+ + Diphosphate in the cytosol. Argininosuccinate Synthase (EC 6.3.4.5), encoded by ERR2221385.contigs.RAST.CDS.1441.
- N(omega)-(L-Arginino)succinate <-> L-arginine + Fumarate in the cytosol. Argininosuccinate Lyase (EC 4.3.2.1), encoded by ERR2221385.contigs.RAST.CDS.1440.
- L-aspartate -> Fumarate + Ammonium in the cytosol. L-aspartase (EC 4.3.1.1), encoded by ERR2221385.contigs.RAST.CDS.1141.
- 2-Oxoglutarate + L-aspartate <-> L-glutamate + Oxaloacetate in the cytosol. Aspartate Transaminase (EC 2.6.1.1), encoded by ERR2221385.contigs.RAST.CDS.842 or ERR2221385.contigs.RAST.CDS.449 or ERR2221385.contigs.RAST.CDS.1227.

Genes: ERR2221385.contigs.RAST.CDS.1582, ERR2221385.contigs.RAST.CDS.1440, ERR2221385.contigs.RAST.CDS.1441, ERR2221385.contigs.RAST.CDS.1141, ERR2221385.contigs.RAST.CDS.842, ERR2221385.contigs.RAST.CDS.449, ERR2221385.contigs.RAST.CDS.1227